Pathway: Ubiquinone and other terpenoid-quinone biosynthesis - Domibacillus sp. DTU_2020_1001157_1_SI_ALB_TIR_016
KEGG pathway dom00130
Organism: Domibacillus sp. DTU_2020_1001157_1_SI_ALB_TIR_016 (Prokaryotes > Bacteria > Bacilli > Domibacillus)
The steps and any description are KEGG's general ones. This genome's genes are matched to them by orthology.
Class: Metabolism > Metabolism of cofactors and vitamins

Ubiquinone (UQ), also called coenzyme Q, and plastoquinone (PQ) are electron carriers in oxidative phosphorylation and photosynthesis, respectively. The quinoid nucleus of ubiquinone is derived from the shikimate pathway; 4-hydroxybenzoate is directly formed from chorismate in bacteria, while it can be formed from either chorismate or tyrosine in yeast. The following biosynthesis of terpenoid moiety involves reactions of prenylation, decarboxylation, and three hydroxylations alternating with three methylations. The order of these reactions are somewhat different between bacteria and yeast. Phylloquinone (vitamin K1), menaquinone (vitamin K2), and tocopherol (vitamin E) are fat-soluble vitamins. Phylloquinone is a compound present in all photosynthetic plants serving as a cofactor for photosystem I-mediated electron transport. Menaquinone is an obligatory component of the electron-transfer pathway in bacteria.

Menaquinone biosynthesis, chorismate (+ polyprenyl-PP) => menaquinol (module M00116, complete in this genome)
1. Chorismate <=> Isochorismate (R01717, EC 5.4.4.2). Catalysed by menaquinone-specific isochorismate synthase: RRU94_12925.
2. Isochorismate => 2-Succinyl-5-enolpyruvyl-6-hydroxy-3-cyclohexene-1-carboxylate. Isochorismate + 2-Oxoglutarate <=> 2-Succinyl-5-enolpyruvyl-6-hydroxy-3-cyclohexene-1-carboxylate + CO2 (R08165, EC 2.2.1.9). Catalysed by 2-succinyl-5-enolpyruvyl-6-hydroxy-3-cyclohexene-1-carboxylate synthase: menD (RRU94_12930).
3. 2-Succinyl-5-enolpyruvyl-6-hydroxy-3-cyclohexene-1-carboxylate => (1R,6R)-6-Hydroxy-2-succinylcyclohexa-2,4-diene-1-carboxylate. 2-Succinyl-5-enolpyruvyl-6-hydroxy-3-cyclohexene-1-carboxylate <=> (1R,6R)-6-Hydroxy-2-succinylcyclohexa-2,4-diene-1-carboxylate + Pyruvate (R08166, EC 4.2.99.20). Catalysed by 2-succinyl-6-hydroxy-2,4-cyclohexadiene-1-carboxylate synthase: menH (RRU94_12935).
4. (1R,6R)-6-Hydroxy-2-succinylcyclohexa-2,4-diene-1-carboxylate => 2-Succinylbenzoate. 2-Succinylbenzoate + H2O <=> (1R,6R)-6-Hydroxy-2-succinylcyclohexa-2,4-diene-1-carboxylate (R04031, EC 4.2.1.113). Catalysed by o-succinylbenzoate synthase: menC (RRU94_12950).
5. 2-Succinylbenzoate => 2-Succinylbenzoyl-CoA. ATP + 2-Succinylbenzoate + CoA <=> AMP + Diphosphate + 2-Succinylbenzoyl-CoA (R04030, EC 6.2.1.26). Catalysed by o-succinylbenzoate---CoA ligase: RRU94_12945.
6. 2-Succinylbenzoyl-CoA <=> 1,4-Dihydroxy-2-naphthoyl-CoA. 2-Succinylbenzoyl-CoA <=> 1,4-Dihydroxy-2-naphthoyl-CoA + H2O (R07263, EC 4.1.3.36). Catalysed by naphthoate synthase: menB (RRU94_12940).
7. 1,4-Dihydroxy-2-naphthoyl-CoA => 1,4-Dihydroxy-2-naphthoate. 1,4-Dihydroxy-2-naphthoyl-CoA + H2O <=> 1,4-Dihydroxy-2-naphthoate + CoA (R07262, EC 3.1.2.28). Catalysed by 1,4-dihydroxy-2-naphthoyl-CoA hydrolase: RRU94_12620.
8. 1,4-Dihydroxy-2-naphthoate + all-trans-Polyprenyl diphosphate => Demethylmenaquinol. all-trans-Polyprenyl diphosphate + 1,4-Dihydroxy-2-naphthoate <=> Demethylmenaquinol + Diphosphate + CO2 (R10757, EC 2.5.1.74). Catalysed by 1,4-dihydroxy-2-naphthoate polyprenyltransferase: RRU94_12920.
9. Demethylmenaquinol => Menaquinol. Demethylmenaquinol + S-Adenosyl-L-methionine <=> Menaquinol + S-Adenosyl-L-homocysteine (R09736, EC 2.1.1.163). Catalysed by demethylmenaquinone methyltransferase / 2-methoxy-6-polyprenyl-1,4-benzoquinol methylase: RRU94_15110.

Further reactions
- 2-Methoxy-6-all-trans-polyprenyl-1,4-benzoquinol => 5-Methoxy-2-methyl-3-(all-trans-polyprenyl)benzene-1,4-diol. S-Adenosyl-L-methionine + 2-Methoxy-6-all-trans-polyprenyl-1,4-benzoquinol <=> S-Adenosyl-L-homocysteine + 5-Methoxy-2-methyl-3-(all-trans-polyprenyl)benzene-1,4-diol (R09737, EC 2.1.1.201). Catalysed by demethylmenaquinone methyltransferase / 2-methoxy-6-polyprenyl-1,4-benzoquinol methylase: RRU94_15110.
- Phylloquinone => Phylloquinol. Phylloquinone + NADH + H+ <=> Phylloquinol + NAD+ (R03816, EC 1.6.5.2). Catalysed by NAD(P)H dehydrogenase (quinone): RRU94_03245, RRU94_21135; NAD(P)H dehydrogenase (quinone): wrbA (RRU94_21735); NAD(P)H dehydrogenase (quinone): RRU94_03270.
- Menaquinone => Menaquinol. Menaquinone + H+ + NADH <=> Menaquinol + NAD+ (R02964, EC 1.6.5.2). Catalysed by NAD(P)H dehydrogenase (quinone): RRU94_03245, RRU94_21135; NAD(P)H dehydrogenase (quinone): wrbA; NAD(P)H dehydrogenase (quinone): RRU94_03270.
- 3-(4-Hydroxyphenyl)pyruvate => Homogentisate. 3-(4-Hydroxyphenyl)pyruvate + Oxygen <=> Homogentisate + CO2 (R02521, EC 1.13.11.27). Catalysed by 4-hydroxyphenylpyruvate dioxygenase: hppD (RRU94_00890).
- 2-Polyprenyl-6-methoxy-1,4-benzoquinone + S-Adenosyl-L-methionine <=> 2-Polyprenyl-3-methyl-6-methoxy-1,4-benzoquinone + S-Adenosyl-L-homocysteine (R08774). Catalysed by demethylmenaquinone methyltransferase / 2-methoxy-6-polyprenyl-1,4-benzoquinol methylase: RRU94_15110.

Modules complete in this genome
- Menaquinone biosynthesis, chorismate (+ polyprenyl-PP) => menaquinol (M00116)
